N(7)-methylguanine-tRNA biosynthesis in Methyloradius palustris

Class: tRNA modification. Proteins placed by automatic annotation (unreviewed entries).

Member: tRNA (guanine(46)-N(7))-methyltransferase (EC 2.1.1.33). Genes: trmB (ZMTM_02260, A0A8D5JXQ1)
  guanosine(46) in tRNA + S-adenosyl-L-methionine = N(7)-methylguanosine(46) in tRNA + S-adenosyl-L-homocysteine [RHEA:42708]
